A KEGG organism pathway
Organism: Streptomyces fodineus (Prokaryotes > Bacteria > Actinomycetota > Streptomyces)
Derived from the reference map by orthology, which does not show that the pathway is active here.

Reactions:
Daidzin => Daidzein. Daidzin + H2O <=> Daidzein + beta-D-Glucose (R13051, EC 3.2.1.21). Catalysed by beta-glucosidase: BFF78_13415, BFF78_29075; beta-glucosidase: BFF78_07070, BFF78_26455, BFF78_28350.
Genistin => Genistein. Genistin + H2O <=> Genistein + beta-D-Glucose (R13052, EC 3.2.1.21). Catalysed by beta-glucosidase: BFF78_13415, BFF78_29075; beta-glucosidase: BFF78_07070, BFF78_26455, BFF78_28350.
Isoquercitrin => Quercetin. Isoquercitrin + H2O <=> Quercetin + beta-D-Glucose (R13065, EC 3.2.1.21). Catalysed by beta-glucosidase: BFF78_13415, BFF78_29075; beta-glucosidase: BFF78_07070, BFF78_26455, BFF78_28350.
Naringenin 7-O-beta-D-glucoside => Naringenin. Naringenin 7-O-beta-D-glucoside + H2O <=> Naringenin + beta-D-Glucose (R13081, EC 3.2.1.21). Catalysed by beta-glucosidase: BFF78_13415, BFF78_29075; beta-glucosidase: BFF78_07070, BFF78_26455, BFF78_28350.

This pathway is Degradation of flavonoids - Streptomyces fodineus.
KEGG pathway spun00946
Class: Metabolism > Biosynthesis of other secondary metabolites

Flavonoids are polyphenolic compounds with the C6-C3-C6 skeleton structure. Natural flavonoids, including their O-glycoside and C-glycoside forms, are synthesized as plant secondary metabolites and thus ubiquitously found in foods of plant origin. Because of the potential health benefits of dietary flavonoids, there has been much interest in characterizing the involvement of gut microbiome and identifying key metabolites and their interactions. For example, equol metabolized from soy products is known to have estrogenic activity.
